Sulfur metabolism - Arachidicoccus soli
KEGG pathway ark00920
Organism: Arachidicoccus soli (Prokaryotes > Bacteria > Bacteroidota > Arachidicoccus)
Genes are placed on KEGG's reference pathway by orthology. The organism may not use every step.
Class: Metabolism > Energy metabolism

Sulfur is an essential element for life and the metabolism of organic sulfur compounds plays an important role in the global sulfur cycle. Sulfur occurs in various oxidation states ranging from +6 in sulfate to -2 in sulfide (H2S). Sulfate reduction can occur in both an energy consuming assimilatory pathway and an energy producing dissimilatory pathway. The assimilatory pathway, which is found in a wide range of organisms, produces reduced sulfur compounds for the biosynthesis of S-containing amino acids and does not lead to direct excretion of sulfide. In the dissimilatory pathway, which is restricted to obligatory anaerobic bacterial and archaeal lineages, sulfate (or sulfur) is the terminal electron acceptor of the respiratory chain producing large quantities of inorganic sulfide. Both pathways start from the activation of sulfate by reaction with ATP to form adenylyl sulfate (APS). In the assimilatory pathway APS is converted to 3'-phosphoadenylyl sulfate (PAPS) and then reduced to sulfite, and sulfite is further reduced to sulfide by the assimilatory sulfite reductase. In the dissimilatory pathway APS is directly reduced to sulfite, and sulfite is further reduced to sulfide by the dissimilatory sulfite reductase. The capacity for oxidation of sulfur is quite widespread among bacteria and archaea, comprising phototrophs and chemolithoautotrophs. The SOX (sulfur-oxidation) system is a well-known sulfur oxidation pathway and is found in both photosynthetic and non-photosynthetic sulfur-oxidizing bacteria. Green sulfur bacteria and purple sulfur bacteria carry out anoxygenic photosynthesis with reduced sulfur compounds such as sulfide and elemental sulfur, as well as thiosulfate (in some species with the SOX system), as the electron donor for photoautotrophic growth. In some chemolithoautotrophic sulfur oxidizers (such as Thiobacillus denitrificans), it has been suggested that dissimilatory sulfur reduction enzymes operate in the reverse direction, forming a sulfur oxidation pathway from sulfite to APS and then to sulfate.

Cysteine biosynthesis, serine => cysteine (module M00021, complete in this genome):
Step 1: L-Serine => O-Acetyl-L-serine. L-Serine + Acetyl-CoA <=> O-Acetyl-L-serine + CoA (R00586, EC 2.3.1.30). Catalysed by serine O-acetyltransferase: D6B99_14575.
Step 2: O-Acetyl-L-serine + Hydrogen sulfide => L-Cysteine. O-Acetyl-L-serine + Hydrogen sulfide <=> L-Cysteine + Acetate (R00897, EC 2.5.1.47). Catalysed by cysteine synthase: D6B99_07490.

Assimilatory sulfate reduction, sulfate => H2S (module M00176, partly present):
Step 1: Sulfate <=> Adenylyl sulfate. ATP + Sulfate <=> Diphosphate + Adenylyl sulfate (R00529, EC 2.7.7.4). Catalysed by sulfate adenylyltransferase subunit 1: D6B99_13770; sulfate adenylyltransferase subunit 2: cysD (D6B99_13775).
Step 2: Adenylyl sulfate => 3'-Phosphoadenylyl sulfate. Reaction R00509. No gene is listed for this step.
Step 3: 3'-Phosphoadenylyl sulfate => Sulfite. Thioredoxin + 3'-Phosphoadenylyl sulfate <=> Thioredoxin disulfide + Sulfite + Adenosine 3',5'-bisphosphate (R02021, EC 1.8.4.8). Catalysed by phosphoadenosine phosphosulfate reductase: D6B99_13780.
Step 4: Sulfite <=> Hydrogen sulfide. Hydrogen sulfide + 3 NADP+ + 3 H2O <=> Sulfite + 3 NADPH + 3 H+ (R00858, EC 1.8.1.2). Catalysed by sulfite reductase (NADPH) flavoprotein alpha-component: D6B99_13760; sulfite reductase (NADPH) hemoprotein beta-component: D6B99_13755.

Further reactions:
- Thiosulfate => Tetrathionate. 2 Thiosulfate + Decylubiquinone <=> Tetrathionate + Decylubiquinol (R07177, EC 1.8.5.2). Catalysed by thiosulfate dehydrogenase (quinone) large subunit: D6B99_15080.
- 3'-Phosphoadenylyl sulfate => Adenylyl sulfate. 3'-Phosphoadenylyl sulfate + H2O <=> Adenylyl sulfate + Orthophosphate (R00508, EC 3.1.3.7). Catalysed by bifunctional oligoribonuclease and PAP phosphatase NrnA: D6B99_14050.
- O-Succinyl-L-homoserine + Hydrogen sulfide => Succinate + L-Homocysteine. O-Succinyl-L-homoserine + Hydrogen sulfide <=> L-Homocysteine + Succinate (R01288, EC 2.5.1.-). Catalysed by O-succinylhomoserine sulfhydrylase: D6B99_02575.
- L-Homoserine => O-Succinyl-L-homoserine. Succinyl-CoA + L-Homoserine <=> CoA + O-Succinyl-L-homoserine (R01777, EC 2.3.1.46). Catalysed by homoserine O-acetyltransferase/O-succinyltransferase: metX (D6B99_14970).

Modules complete in this genome:
- Cysteine biosynthesis, serine => cysteine (M00021)
